# Cell wall organisation > hemicellulose > xyloglucan > biosynthesis

Organism: Ceratophyllum demersum
Source: MapMan bin assignment (PLAZA 5.0)

Cell wall organisation > hemicellulose > xyloglucan > biosynthesis > 1,4-beta-glucan synthase (CSLC) (5):
CDE02G3284, CDE02G4650, CDE04G0791, CDE04G2399, CDE07G1985

Cell wall organisation > hemicellulose > xyloglucan > biosynthesis > 1,6-alpha-xylosyltransferase (XXT) (4):
CDE02G2586, CDE02G2088, CDE08G1340, CDE11G0976

Cell wall organisation > hemicellulose > xyloglucan > biosynthesis > 1,2-beta-galactosyltransferase (MUR3) (1):
CDE08G0379

Cell wall organisation > hemicellulose > xyloglucan > biosynthesis > 1,2-alpha-fucosyltransferase (FUT) (4):
CDE02G0108, CDE02G4554, CDE08G1686, CDE04G2067

Cell wall organisation > hemicellulose > xyloglucan > biosynthesis > galacturonosyltransferase (XUT1) (1):
- CDE09G0046

Identifier: 21.2.1.1
Parent bin: Cell wall organisation > hemicellulose > xyloglucan
Child terms with annotated genes: Cell wall organisation > hemicellulose > xyloglucan > biosynthesis > 1,4-beta-glucan synthase (CSLC) (5); Cell wall organisation > hemicellulose > xyloglucan > biosynthesis > 1,6-alpha-xylosyltransferase (XXT) (4); Cell wall organisation > hemicellulose > xyloglucan > biosynthesis > 1,2-beta-galactosyltransferase (MUR3) (1); Cell wall organisation > hemicellulose > xyloglucan > biosynthesis > 1,2-alpha-fucosyltransferase (FUT) (4); Cell wall organisation > hemicellulose > xyloglucan > biosynthesis > galacturonosyltransferase (XUT1) (1)
